A KEGG organism pathway
Organism: Caldicellulosiruptor changbaiensis (Prokaryotes > Bacteria > other Bacillota > Caldicellulosiruptor)
Projected from a reference pathway through KEGG orthologs, so not all of it need apply to this organism.

[Interactions and regulation (reference wiring, genes placed by orthology)]
- Orthophosphate is linked to the complex of pstB + pstA + pstC + pstS/ELD05_08375 [pstS] (relation type not given).
- Tungstate is linked to the complex of ELD05_10030 [tupC] + ELD05_10035 [tupB] + ELD05_10040 [tupA] (relation type not given).
- Alkanesulfonate is linked to the complex of ELD05_08195 [ssuB] + ELD05_08190 [ssuC] + ELD05_08200 [ssuA] (relation type not given).
- Sodium cation is linked to the complex of ELD05_13260 [natA] + ELD05_13265 [natB] (relation type not given).
- Molybdate is linked to the complex of ELD05_13075 [modB] + modA (relation type not given).
- Maltose/Maltodextrin is linked to ugpC (relation type not given).
- Galactose oligosaccharide/Cyclomaltodextrin/Maltodextrin is linked to the complex of ugpC + ELD05_01985 [ganQ] + ELD05_01980 [ganP] + ELD05_02000 [cycB] (relation type not given).
- L-Valine/L-Leucine/L-Isoleucine is linked to the complex of ELD05_06535 [livF]/ELD05_12185 [livF] + ELD05_06530 [livG]/ELD05_12190 [livG] + ELD05_06525 [livM]/ELD05_12195 [livM] + ELD05_06520 [livH]/ELD05_12200 [livH] + ELD05_06515 [livK] group (ELD05_06515 [livK], ELD05_12205 [livK], ELD05_12240 [livK], ELD05_13055 [livK]) (relation type not given).
- Bacitracin is linked to the complex of ELD05_12485 [braD] + ELD05_12490 [braE] (relation type not given).
- Melibiose/Raffinose/Isomaltotriose is linked to the complex of ugpC + ELD05_00640 [msmG]/ELD05_11445 [msmG]/ELD05_13375 [msmG] + ELD05_00635 [msmF]/ELD05_11450 [msmF]/ELD05_13380 [msmF] + ELD05_00630 [msmE] group (ELD05_00630 [msmE], ELD05_11455 [msmE], ELD05_11540 [msmE], ELD05_13385 [msmE]) (relation type not given).
- Mannitol/D-Sorbitol is linked to ugpC (relation type not given).
- D-Methionine is linked to the complex of ELD05_08355 [metN] + ELD05_08350 [metI] + ELD05_08345 [metQ] (relation type not given).
- Sucrose/Maltose/alpha,alpha-Trehalose is linked to ugpC (relation type not given).
- Aldotetraouronic acid is linked to the complex of ELD05_01510 [lplC] group (ELD05_01510 [lplC], ELD05_03715 [lplC], ELD05_03900 [lplC], ELD05_04195 [lplC], ELD05_08655 [lplC], ELD05_11490 [lplC], ELD05_11550 [lplC], ELD05_11835 [lplC], ELD05_12060 [lplC], ELD05_13425 [lplC]) + ELD05_01505 [lplB] group (ELD05_01505 [lplB], ELD05_03710 [lplB], ELD05_03895 [lplB], ELD05_04190 [lplB], ELD05_08645 [lplB], ELD05_11495 [lplB], ELD05_11555 [lplB], ELD05_12055 [lplB], ELD05_13430 [lplB]) + ELD05_01500 [lplA] group (ELD05_01500 [lplA], ELD05_01670 [lplA], ELD05_03720 [lplA], ELD05_03905 [lplA], ELD05_04175 [lplA], ELD05_04185 [lplA], ELD05_08650 [lplA], ELD05_11485 [lplA], ELD05_11545 [lplA], ELD05_12050 [lplA], ELD05_12695 [lplA], ELD05_13420 [lplA]) (relation type not given).
- Oligopeptide is linked to the complex of ELD05_09690 [oppF] + ELD05_09695 [oppD] + ELD05_09700 [oppC] + ELD05_09705 [oppB] + ELD05_09685 [oppA] (relation type not given).
- alpha,alpha-Trehalose/Maltose is linked to the complex of ELD05_13190 [thuG] + ELD05_13195 [thuF] + ELD05_13200 [thuE] (relation type not given).
- Cellobiose is linked to ugpC (relation type not given).
- alpha-1,5-L-Arabinobiose/alpha-1,5-L-Arabinotriose/alpha-1,5-L-Arabinotetraose is linked to ugpC (relation type not given).
- Chitobiose is linked to ugpC (relation type not given).
- D-Glucose/D-Mannose is linked to ugpC (relation type not given).
- Adenosine/Inosine/Uridine is linked to the complex of ELD05_09115 [bmpA] + ELD05_09095 [nupC] + ELD05_09105 [nupA] + ELD05_09100 [nupB] (relation type not given).
- Zinc cation is linked to the complex of ELD05_03205 [znuC] + ELD05_03200 [znuB] + ELD05_03210 [znuA] (relation type not given).
- Methyl beta-D-galactoside is linked to the complex of ELD05_13275 [mglA] + mglC + mglB (relation type not given).
- D-Xylose is linked to ELD05_13300 [xylF] (relation type not given).
- Cobalt ion is linked to the complex of ELD05_04240 [cbiQ] + cbiM + ELD05_04245 [cbiO] + ELD05_04235 [cbiN] (relation type not given).
- Nickel is linked to the complex of ELD05_04240 [cbiQ] + cbiM + ELD05_04245 [cbiO] (relation type not given).
- Biotin is linked to ELD05_01000 [bioY]/ELD05_01545 [bioY] (relation type not given).
- Biotin is linked to the complex of ELD05_07500 [ecfT] + ELD05_07510 [ecfA1] + ELD05_01000 [bioY]/ELD05_01545 [bioY] + ELD05_07505 [ecfA2] (relation type not given).
- sn-Glycerol 3-phosphate is linked to the complex of ELD05_12590 [ugpE] + ELD05_12595 [ugpA] + ELD05_12585 [ugpB] (relation type not given).

[Genes]
- ELD05_10040: extracellular solute-binding protein [K05772]
- ELD05_10035: ABC transporter permease subunit [K05773]
- ELD05_10030: ATP-binding cassette domain-containing protein [K06857; EC 7.3.2.6]
- ELD05_08200: aliphatic sulfonate ABC transporter substrate-binding protein [K15553]
- ELD05_08190: ABC transporter permease [K15554]
- ELD05_08195: ABC transporter ATP-binding protein [K15555; EC 7.6.2.14]
- modA (ELD05_13080): molybdate ABC transporter substrate-binding protein [K02020]
- ELD05_13075: ABC transporter permease subunit [K02018]
- ugpC (ELD05_09215): sn-glycerol-3-phosphate ABC transporter ATP-binding protein UgpC [K10112; EC 7.5.2.-]
- ELD05_02000: maltose ABC transporter substrate-binding protein [K15770]
- ELD05_01980: sugar ABC transporter permease [K15771]
- ELD05_01985: sugar ABC transporter permease [K15772]
- ELD05_00630: extracellular solute-binding protein [K10117]
- ELD05_11455: extracellular solute-binding protein [K10117]
- ELD05_11540: extracellular solute-binding protein [K10117]
- ELD05_13385: extracellular solute-binding protein [K10117]
- ELD05_00635: sugar ABC transporter permease [K10118]
- ELD05_11450: sugar ABC transporter permease [K10118]
- ELD05_13380: sugar ABC transporter permease [K10118]
- ELD05_00640: carbohydrate ABC transporter permease [K10119]
- ELD05_11445: carbohydrate ABC transporter permease [K10119]
- ELD05_13375: carbohydrate ABC transporter permease [K10119]
- ELD05_01500: extracellular solute-binding protein [K17318]
- ELD05_01670: extracellular solute-binding protein [K17318]
- ELD05_03720: extracellular solute-binding protein [K17318]
- ELD05_03905: extracellular solute-binding protein [K17318]
- ELD05_04175: extracellular solute-binding protein [K17318]
- ELD05_04185: extracellular solute-binding protein [K17318]
- ELD05_08650: hypothetical protein [K17318]
- ELD05_11485: DUF3502 domain-containing protein [K17318]
- ELD05_11545: extracellular solute-binding protein [K17318]
- ELD05_12050: extracellular solute-binding protein [K17318]
- ELD05_12695: extracellular solute-binding protein [K17318]
- ELD05_13420: extracellular solute-binding protein [K17318]
- ELD05_01505: sugar ABC transporter permease [K17319]
- ELD05_03710: sugar ABC transporter permease [K17319]
- ELD05_03895: sugar ABC transporter permease [K17319]
- ELD05_04190: sugar ABC transporter permease [K17319]
- ELD05_08645: sugar ABC transporter permease [K17319]
- ELD05_11495: sugar ABC transporter permease [K17319]
- ELD05_11555: sugar ABC transporter permease [K17319]
- ELD05_12055: sugar ABC transporter permease [K17319]
- ELD05_13430: sugar ABC transporter permease [K17319]
- ELD05_01510: carbohydrate ABC transporter permease [K17320]
- ELD05_03715: carbohydrate ABC transporter permease [K17320]
- ELD05_03900: carbohydrate ABC transporter permease [K17320]
- ELD05_04195: carbohydrate ABC transporter permease [K17320]
- ELD05_08655: carbohydrate ABC transporter permease [K17320]
- ELD05_11490: carbohydrate ABC transporter permease [K17320]
- ELD05_11550: carbohydrate ABC transporter permease [K17320]
- ELD05_11835: carbohydrate ABC transporter permease [K17320]
- ELD05_12060: carbohydrate ABC transporter permease [K17320]
- ELD05_13425: carbohydrate ABC transporter permease [K17320]
- ELD05_13200: ABC transporter substrate-binding protein [K10236]
- ELD05_13195: ABC transporter permease subunit [K10237]
- ELD05_13190: carbohydrate ABC transporter permease [K10238]
- ELD05_09115: BMP family ABC transporter substrate-binding protein [K07335]
- ELD05_09100: ABC transporter permease [K23535]
- ELD05_09095: ABC transporter permease [K23536]
- ELD05_09105: ABC transporter ATP-binding protein [K23537]
- mglB (ELD05_13280): galactose/glucose ABC transporter substrate-binding protein MglB [K10540]
- mglC (ELD05_13270): galactose/methyl galactoside ABC transporter permease MglC [K10541]
- ELD05_13275: sugar ABC transporter ATP-binding protein [K10542; EC 7.5.2.11]
- ELD05_13300: sugar ABC transporter substrate-binding protein [K10543]
- ELD05_12585: ABC transporter substrate-binding protein [K05813]
- ELD05_12595: sugar ABC transporter permease [K05814]
- ELD05_12590: carbohydrate ABC transporter permease [K05815]
- ELD05_08375: phosphate ABC transporter substrate-binding protein [K02040]
- pstS (ELD05_13825): phosphate ABC transporter substrate-binding protein PstS family protein [K02040]
- pstC (ELD05_08370): phosphate ABC transporter permease subunit PstC [K02037]
- pstA (ELD05_08365): phosphate ABC transporter permease PstA [K02038]
- pstB (ELD05_06000): phosphate ABC transporter ATP-binding protein [K02036; EC 7.3.2.1]
- ELD05_06515: ABC transporter substrate-binding protein [K01999]
- ELD05_12205: ABC transporter substrate-binding protein [K01999]
- ELD05_12240: ABC transporter substrate-binding protein [K01999]
- ELD05_13055: ABC transporter substrate-binding protein [K01999]
- ELD05_06520: branched-chain amino acid ABC transporter permease [K01997]
- ELD05_12200: branched-chain amino acid ABC transporter permease [K01997]
- ELD05_06525: branched-chain amino acid ABC transporter permease [K01998]
- ELD05_12195: branched-chain amino acid ABC transporter permease [K01998]
- ELD05_06530: ABC transporter ATP-binding protein [K01995]
- ELD05_12190: ABC transporter ATP-binding protein [K01995]
- ELD05_06535: ABC transporter ATP-binding protein [K01996]
- ELD05_12185: ABC transporter ATP-binding protein [K01996]
- ELD05_08345: MetQ/NlpA family ABC transporter substrate-binding protein [K02073]
- ELD05_08350: ABC transporter permease [K02072]
- ELD05_08355: methionine ABC transporter ATP-binding protein [K02071]
- ELD05_09685: peptide ABC transporter substrate-binding protein [K15580]
- ELD05_09705: ABC transporter permease [K15581]
- ELD05_09700: ABC transporter permease [K15582]
- ELD05_09695: ABC transporter ATP-binding protein [K15583]
- ELD05_09690: dipeptide ABC transporter ATP-binding protein [K10823]
- ELD05_03210: zinc ABC transporter substrate-binding protein [K09815]
- ELD05_03200: metal ABC transporter permease [K09816]
- ELD05_03205: metal ABC transporter ATP-binding protein [K09817; EC 7.2.2.20]
- ELD05_04235: hypothetical protein [K02009]
- cbiM (ELD05_04230): cobalt transporter CbiM [K02007]
- ELD05_04240: cobalt transporter [K02008]
- ELD05_04245: ABC transporter ATP-binding protein [K02006]
- ELD05_01000: biotin transporter BioY [K03523]
- ELD05_01545: biotin transporter BioY [K03523]
- ELD05_07500: energy-coupling factor transporter transmembrane protein EcfT [K16785]
- ELD05_07510: energy-coupling factor transporter ATPase [K16786; EC 7.-.-.-]
- ELD05_07505: energy-coupling factor transporter ATPase [K16787; EC 7.-.-.-]
- ELD05_13265: ABC transporter permease [K09696]
- ELD05_13260: ATP-binding cassette domain-containing protein [K09697; EC 7.2.2.4]
- ELD05_12490: ABC transporter permease [K19084]
- ELD05_12485: ABC transporter ATP-binding protein [K19083]
- ELD05_09200: ABC transporter permease [K09811]
- ftsE (ELD05_09205): cell division ATP-binding protein FtsE [K09812]
- ELD05_05080: ABC transporter ATP-binding protein [K18889]
- ELD05_05075: ABC transporter ATP-binding protein [K18890]
- ELD05_01870: ABC transporter ATP-binding protein [K18887]
- ELD05_12415: ABC transporter ATP-binding protein [K18887]
- ELD05_01875: ABC transporter ATP-binding protein [K18888]
- ELD05_12410: ABC transporter ATP-binding protein [K18888]
- ELD05_06425: peptidase domain-containing ABC transporter [K20344]

This pathway is ABC transporters - Caldicellulosiruptor changbaiensis.
KEGG pathway ccha02010
Class: Environmental Information Processing > Membrane transport
